Pyridoxal 5'-phosphate biosynthesis in Eremomyces bilateralis CBS 781.70

Class: Cofactor biosynthesis. Proteins placed by automatic annotation (unreviewed entries).

Member: pyridoxal 5'-phosphate synthase (glutamine hydrolyzing) (EC 4.3.3.6). Genes: P152DRAFT_448527 (A0A6G1G529)
  aldehydo-D-ribose 5-phosphate + D-glyceraldehyde 3-phosphate + L-glutamine = pyridoxal 5'-phosphate + L-glutamate + phosphate + 3 H2O + H(+) [RHEA:31507]
